L-asparagine biosynthesis in Panagrellus redivivus

Class: Amino-acid biosynthesis. Proteins placed by automatic annotation (unreviewed entries).

Sub-pathway: L-asparagine from L-aspartate (L-Gln route)
Step 1 of 1: asparagine synthase (glutamine-hydrolyzing) (EC 6.3.5.4). Genes: A0A7E4UP90, A0A7E4W1J5
  L-aspartate + L-glutamine + ATP + H2O = L-asparagine + L-glutamate + AMP + diphosphate + H(+) [RHEA:12228]
